AMP biosynthesis via de novo pathway in Ectocarpus siliculosus

Class: Purine metabolism. Proteins placed by automatic annotation (unreviewed entries).

Sub-pathway: AMP from IMP
Step 1 of 2: adenylosuccinate synthase (EC 6.3.4.4). Genes: Esi_0308_0007 (D7FWL0)
  IMP + L-aspartate + GTP = N(6)-(1,2-dicarboxyethyl)-AMP + GDP + phosphate + 2 H(+) [RHEA:15753]
Step 2 of 2: adenylosuccinate lyase (EC 4.3.2.2). Genes: Adsl (Esi_0157_0025, D8LG38)
  (2S)-2-[5-amino-1-(5-phospho-beta-D-ribosyl)imidazole-4-carboxamido]succinate = 5-amino-1-(5-phospho-beta-D-ribosyl)imidazole-4-carboxamide + fumarate [RHEA:23920]
  N(6)-(1,2-dicarboxyethyl)-AMP = fumarate + AMP [RHEA:16853]
